# Other glycan degradation - Polistes fuscatus (common paper wasp)
KEGG pathway pfuc00511
Organism: Polistes fuscatus (common paper wasp) (Eukaryotes > Animals > Insects > Hymenoptera)
The steps and any description are KEGG's general ones. This genome's genes are matched to them by orthology.
Class: Metabolism > Glycan biosynthesis and metabolism

Genes
  122524820: beta-galactosidase [K12309; EC 3.2.1.23]
  122514503: beta-hexosaminidase subunit beta-like [K12373; EC 3.2.1.52]
  Hexo1 (122526145): chitooligosaccharidolytic beta-N-acetylglucosaminidase isoform X1 [K12373; EC 3.2.1.52]
  122513849: hexosaminidase D-like [K14459; EC 3.2.1.52]
  122519574: hexosaminidase D-like isoform X1 [K14459; EC 3.2.1.52]
  fdl (122518752): probable beta-hexosaminidase fdl isoform X1 [K20730; EC 3.2.1.52]
  alpha-Man-IIb (122517529): LOW QUALITY PROTEIN: alpha-mannosidase 2 [K01191; EC 3.2.1.24]
  LManII (122513457): lysosomal alpha-mannosidase isoform X1 [K12311; EC 3.2.1.24]
  beta-Man (122513187): beta-mannosidase [K01192; EC 3.2.1.25]
  ENGase (122514722): cytosolic endo-beta-N-acetylglucosaminidase [K01227; EC 3.2.1.96]
  Fuca (122516152): alpha-L-fucosidase [K01206; EC 3.2.1.51]
  122526251: N(4)-(Beta-N-acetylglucosaminyl)-L-asparaginase- like [K01444; EC 3.5.1.26]
  122519778: lysosomal acid glucosylceramidase-like [K01201; EC 3.2.1.45]
